Organism: Pontiella desulfatans. Proteins placed by automatic annotation (unreviewed entries).

Sub-pathway: D-glyceraldehyde 3-phosphate and glycerone phosphate from D-glucose
Step 1 of 4: hexokinase (EC 2.7.1.1). Genes: PDESU_02759 (A0A6C2U2J6)
  D-fructose + ATP = D-fructose 6-phosphate + ADP + H(+) [RHEA:16125]
Step 2 of 4: glucose-6-phosphate isomerase (EC 5.3.1.9). Genes: pgi (PDESU_05110, A0A6C2U9F4)
  alpha-D-glucose 6-phosphate = beta-D-fructose 6-phosphate [RHEA:11816]
Step 3 of 4: diphosphate--fructose-6-phosphate 1-phosphotransferase (EC 2.7.1.90). Genes: pfp (PDESU_05674, A0A6C2UAZ0)
  beta-D-fructose 6-phosphate + diphosphate = beta-D-fructose 1,6-bisphosphate + phosphate + H(+) [RHEA:13613]
Step 3 of 4: 6-phosphofructokinase (EC 2.7.1.11). Genes: pfkA2 (PDESU_01805, A0A6C2U0A1)
  beta-D-fructose 6-phosphate + ATP = beta-D-fructose 1,6-bisphosphate + ADP + H(+) [RHEA:16109]
Step 3 of 4: 6-phosphofructokinase (EC 2.7.1.11); diphosphate--fructose-6-phosphate 1-phosphotransferase (EC 2.7.1.90). Genes: pfkA_1 (PDESU_04400, A0A6C2U7L1), pfkA_2 (PDESU_05376, A0A6C2UBP2)
  beta-D-fructose 6-phosphate + ATP = beta-D-fructose 1,6-bisphosphate + ADP + H(+) [RHEA:16109]
  beta-D-fructose 6-phosphate + diphosphate = beta-D-fructose 1,6-bisphosphate + phosphate + H(+) [RHEA:13613]
Step 4 of 4: fructose-bisphosphate aldolase (EC 4.1.2.13). Genes: fbaA (PDESU_02293, A0A6C2U2X7)
  beta-D-fructose 1,6-bisphosphate = D-glyceraldehyde 3-phosphate + dihydroxyacetone phosphate [RHEA:14729]

Sub-pathway: D-glyceraldehyde 3-phosphate from glycerone phosphate
Step 1 of 1: triose-phosphate isomerase (EC 5.3.1.1). Genes: pgk (PDESU_03165, A0A6C2U3L3)
  D-glyceraldehyde 3-phosphate = dihydroxyacetone phosphate [RHEA:18585]

Sub-pathway: pyruvate from D-glyceraldehyde 3-phosphate
Step 2 of 5: phosphoglycerate kinase (EC 2.7.2.3). Genes: pgk (PDESU_03798, A0A6C2U743)
  (2R)-3-phosphoglycerate + ATP = (2R)-3-phospho-glyceroyl phosphate + ADP [RHEA:14801]
Step 3 of 5: phosphoglycerate mutase (2,3-diphosphoglycerate-dependent) (EC 5.4.2.11); phosphoglycerate mutase (2,3-diphosphoglycerate-independent) (EC 5.4.2.12). Genes: gpmI (PDESU_02723, A0A6C2U3F2)
  (2R)-2-phosphoglycerate = (2R)-3-phosphoglycerate [RHEA:15901]
Step 4 of 5: phosphopyruvate hydratase (EC 4.2.1.11). Genes: eno (PDESU_04582, A0A6C2U845)
  (2R)-2-phosphoglycerate = phosphoenolpyruvate + H2O [RHEA:10164]
Step 5 of 5: pyruvate kinase (EC 2.7.1.40). Genes: pyk (PDESU_05944, A0A6C2UB31)
  pyruvate + ATP = phosphoenolpyruvate + ADP + H(+) [RHEA:18157]

Pathway: glycolysis (carbohydrate degradation) in Pontiella desulfatans.
